Otx1
Organism: Mus musculus (translated from human by orthology)
Identifier: P80205
Protein name: Homeobox protein OTX1

Regulation collected from pathway and interaction resources:
1. Six1 (Homeobox protein SIX1) activates Otx1 [SPIKE; PMID 14695375]
2. E2f4 (Transcription factor E2F4) regulates transcription of Otx1 [HTRIdb; PMID 17531812]
3. Binding partners, no direction known: Chic2 [HPRD, HuRI, IntAct, SPIKE; PMID 16189514, 32296183]; Comp [HuRI, IntAct; PMID 25416956, 31515488, 32296183]; Grn [HINT, HuRI, IntAct; PMID 25910212, 25416956, 31515488, 32296183]; Krt81 [HuRI, IntAct; PMID 25416956, 32296183]; Krt83 [HuRI, IntAct; PMID 25416956, 32296183]; Krt87 [HuRI, IntAct; PMID 25416956, 32296183]; Krtap1-3 [HuRI, IntAct; PMID 27107012, 32296183]; Krtap1-5 [HuRI, IntAct; PMID 27107012, 32296183]; Krtap10-10 [HuRI, IntAct; PMID 25416956, 32296183]; Krtap10-20 [HuRI, IntAct; PMID 25416956, 32296183]; Krtap10-21 [HuRI, IntAct; PMID 25416956, 32296183]; Krtap10-22 [HuRI, IntAct; PMID 25416956, 32296183]; Krtap10-23 [HuRI, IntAct; PMID 25416956, 32296183]; Krtap10-24 [HuRI, IntAct; PMID 25416956, 32296183]; Krtap10-25 [HuRI, IntAct; PMID 25416956, 32296183]; Krtap10-26 [HuRI, IntAct; PMID 25416956, 32296183]; Krtap10-27 [HuRI, IntAct; PMID 25416956, 32296183]; Krtap10-28 [HuRI, IntAct; PMID 25416956, 32296183]; Krtap10-29 [HuRI, IntAct; PMID 25416956, 32296183]; Krtap10-30 [HuRI, IntAct; PMID 25416956, 32296183]; Krtap10-31 [HuRI, IntAct; PMID 25416956, 32296183]; Krtap10-32 [HuRI, IntAct; PMID 25416956, 32296183]; Krtap10-33 [HuRI, IntAct; PMID 25416956, 32296183]; Krtap10-34 [HuRI, IntAct; PMID 25416956, 32296183]; Krtap10-4 [HuRI, IntAct; PMID 25416956, 32296183]; Krtap12-1 [HuRI, IntAct; PMID 25416956, 32296183]; Krtap12-20 [HuRI, IntAct; PMID 25416956, 32296183]; Krtap12-21 [HuRI, IntAct; PMID 25416956, 32296183]; Krtap12-22 [HuRI, IntAct; PMID 25416956, 32296183]; Krtap12-23 [HuRI, IntAct; PMID 25416956, 32296183]
4. Binding partners, no direction known: Krtap3-2 [HuRI, IntAct; PMID 25416956, 31515488, 32296183]; Krtap4-2 [HPRD, HuRI, IntAct, SPIKE; PMID 16189514, 25416956, 32296183, 16713569]; Krtap4-24 [HPRD, HuRI, IntAct, SPIKE; PMID 16189514, 25416956, 32296183, 16713569]; Krtap4-25 [HPRD, HuRI, IntAct, SPIKE; PMID 16189514, 25416956, 32296183, 16713569]; Krtap4-7 [HPRD, HuRI, IntAct, SPIKE; PMID 16189514, 25416956, 32296183, 16713569]; Krtap5-20 [HuRI, IntAct; PMID 25416956, 32296183]; Krtap5-21 [HuRI, IntAct; PMID 25416956, 32296183]; Krtap5-24 [HuRI, IntAct; PMID 25416956, 32296183]; Krtap5-25 [HuRI, IntAct; PMID 25416956, 32296183]; Krtap5-4 [HuRI, IntAct; PMID 25416956, 32296183]; Krtap5-5 [HuRI, IntAct; PMID 25416956, 32296183]; Krtap9-1 [HuRI, IntAct; PMID 25416956, 32296183]; Krtap9-20 [HuRI, IntAct; PMID 25416956, 32296183]; Krtap9-21 [HuRI, IntAct; PMID 25416956, 32296183]; Krtap9-22 [HuRI, IntAct; PMID 25416956, 32296183]; Krtap9-3 [HuRI, IntAct; PMID 27107012, 32296183]; Mdfi [HPRD, HuRI, IntAct, SPIKE; PMID 16189514, 19447967, 27107012, 30886144, 32296183, 16713569]; Rbpms [HPRD, IntAct, SPIKE; PMID 16189514, 25416956, 16713569]; Rgs17 [HuRI, IntAct; PMID 25416956, 32296183]; Tns2 [HuRI, IntAct; PMID 27107012, 32296183]; Vwc2l [HuRI, IntAct; PMID 27107012, 32296183]